Organism: Sulfitobacter marinus. Proteins placed by automatic annotation (unreviewed entries).

Sub-pathway: L-serine from 3-phospho-D-glycerate
Step 1 of 3: phosphoglycerate dehydrogenase (EC 1.1.1.95). Genes: SAMN04488040_2154 (A0A1I6TAZ5)
  (2R)-3-phosphoglycerate + NAD(+) = 3-phosphooxypyruvate + NADH + H(+) [RHEA:12641]
Step 2 of 3: phosphoserine transaminase (EC 2.6.1.52). Genes: SAMN04488040_2155 (A0A1I6TB30)
  O-phospho-L-serine + 2-oxoglutarate = 3-phosphooxypyruvate + L-glutamate [RHEA:14329]
Step 3 of 3: phosphoserine phosphatase (EC 3.1.3.3). Genes: SAMN04488040_2157 (A0A1I6TBD0)
  O-phospho-L-serine + H2O = L-serine + phosphate [RHEA:21208]
  O-phospho-D-serine + H2O = D-serine + phosphate [RHEA:24873]

Pathway: L-serine biosynthesis (amino-acid biosynthesis) in Sulfitobacter marinus.
